Organism: Enterococcus canintestini. Proteins placed by automatic annotation (unreviewed entries).

Sub-pathway: CTP from cytidine
Step 1 of 3: uridine/cytidine kinase (EC 2.7.1.48). Genes: udk (AKL21_07050, A0A267HS24)
  cytidine + ATP = CMP + ADP + H(+) [RHEA:24674]
  uridine + ATP = UMP + ADP + H(+) [RHEA:16825]

Pathway: CTP biosynthesis via salvage pathway (pyrimidine metabolism) in Enterococcus canintestini.
